Organism: Acanthochromis polyacanthus. Proteins placed by automatic annotation (unreviewed entries).

Sub-pathway: (R)-lactate from methylglyoxal
Step 1 of 2: lactoylglutathione lyase (EC 4.4.1.5). Genes: ENSAPOG00000017792.1 (A0A3Q1G9K6)
  (R)-S-lactoylglutathione = methylglyoxal + glutathione [RHEA:19069]

Pathway: methylglyoxal degradation (secondary metabolite metabolism) in Acanthochromis polyacanthus.
